A KEGG organism pathway
Organism: Billgrantia diversa (Prokaryotes > Bacteria > other Gammaproteobacteria > Billgrantia)
Projected from a reference pathway through KEGG orthologs, so not all of it need apply to this organism.

Reactions:
* D-Glucose 1-phosphate => dTDP-glucose. dTTP + D-Glucose 1-phosphate <=> Diphosphate + dTDP-glucose (R02328, EC 2.7.7.24). Catalysed by glucose-1-phosphate thymidylyltransferase: rfbA (HNO52_02055).
* dTDP-glucose => dTDP-4-oxo-6-deoxy-D-glucose. dTDP-glucose <=> dTDP-4-oxo-6-deoxy-D-glucose + H2O (R06513, EC 4.2.1.46). Catalysed by dTDP-glucose 4,6-dehydratase: rfbB (HNO52_02045).

Name of this pathway: Acarbose and validamycin biosynthesis - Billgrantia diversa
KEGG pathway hamc00525
Class: Metabolism > Biosynthesis of other secondary metabolites
